One subsystem of AGORA2 Plesiomonas shigelloides GN7, a genome-scale metabolic model of Plesiomonas shigelloides GN7, version 2.01: 13 reactions and 12 genes.
Reactions are grouped by the subsystem they have in other AGORA2 strains.

- N6-(1,2-Dicarboxyethyl)-AMP <=> AMP + Fumarate in the cytoplasm. adenylsuccinate lyase (EC 4.3.2.2), encoded by Plesiomonas_shigelloides_GN7__.RAST.CDS.2202. Rhea 16856; KEGG R01083; MetaNetX MNXR95493.
- (S)-2-[5-Amino-1-(5-phospho-D-ribosyl)imidazole-4-carboxamido]succinate <=> 5-Amino-1-(5-Phospho-D-ribosyl)imidazole-4-carboxamide + Fumarate in the cytoplasm. adenylosuccinate lyase (EC 4.3.2.2), encoded by Plesiomonas_shigelloides_GN7__.RAST.CDS.2202. MetaNetX MNXR95494.
- 10-Formyltetrahydrofolate + 5-Amino-1-(5-Phospho-D-ribosyl)imidazole-4-carboxamide <=> 5-Formamido-1-(5-phospho-D-ribosyl)imidazole-4-carboxamide + 5,6,7,8-Tetrahydrofolate in the cytoplasm. Phosphoribosylaminoimidazolecarboxamide Formyltransferase (EC 2.1.2.3), encoded by Plesiomonas_shigelloides_GN7__.RAST.CDS.1942 and Plesiomonas_shigelloides_GN7__.RAST.CDS.1942. Rhea 22195; KEGG R04560; MetaNetX MNXR95639.
- H2O + IMP <=> 5-Formamido-1-(5-phospho-D-ribosyl)imidazole-4-carboxamide in the cytoplasm. IMP Cyclohydrolase (EC 2.1.2.3, 3.5.4.10), encoded by Plesiomonas_shigelloides_GN7__.RAST.CDS.1942 and Plesiomonas_shigelloides_GN7__.RAST.CDS.1942. Rhea 18448; KEGG R01127; MetaNetX MNXR100783.
- L-glutamine + H2O + 5-Phospho-alpha-D-ribose 1-diphosphate => L-glutamate + Diphosphate + 5-Phospho-beta-D-ribosylamine in the cytoplasm. Glutamine Phosphoribosyldiphosphate Amidotransferase (EC 2.4.2.14), encoded by Plesiomonas_shigelloides_GN7__.RAST.CDS.1458. Rhea 14908; KEGG R01072; MetaNetX MNXR100287.
- ATP + Glycine + 5-Phospho-beta-D-ribosylamine => ADP + N1-(5-Phospho-D-ribosyl)glycinamide + H+ + phosphate in the cytoplasm. phosphoribosylglycinamide synthetase (EC 6.3.4.13), encoded by Plesiomonas_shigelloides_GN7__.RAST.CDS.1941. MetaNetX MNXR69784.
- 10-Formyltetrahydrofolate + N1-(5-Phospho-D-ribosyl)glycinamide => N2-Formyl-N1-(5-phospho-D-ribosyl)glycinamide + H+ + 5,6,7,8-Tetrahydrofolate in the cytoplasm. phosphoribosylglycinamide formyltransferase, irreversible (EC 2.1.2.2), encoded by Plesiomonas_shigelloides_GN7__.RAST.CDS.1194. MetaNetX MNXR2551.
- ATP + N2-Formyl-N1-(5-phospho-D-ribosyl)glycinamide + L-glutamine + H2O => ADP + 2-(Formamido)-N1-(5-phospho-D-ribosyl)acetamidine + L-glutamate + H+ + phosphate in the cytoplasm. Phosphoribosylformylglycinamidine Synthase (EC 6.3.5.3), encoded by unknown gene and Plesiomonas_shigelloides_GN7__.RAST.CDS.3174 and Plesiomonas_shigelloides_GN7__.RAST.CDS.3174. MetaNetX MNXR103165.
- ATP + 2-(Formamido)-N1-(5-phospho-D-ribosyl)acetamidine => ADP + 5-amino-1-(5-phospho-D-ribosyl)imidazole + 2 H+ + phosphate in the cytoplasm. phosphoribosylaminoimidazole synthase (EC 6.3.3.1), encoded by Plesiomonas_shigelloides_GN7__.RAST.CDS.1193. MetaNetX MNXR103157.
- 5-amino-1-(5-phospho-D-ribosyl)imidazole + ATP + Bicarbonate => 5-amino-1-(5-phospho-D-ribosyl)imidazole-4-carboxylate + ADP + H+ + phosphate in the cytoplasm. Phosphoribosylaminoimidazole carboxylase (EC 4.1.1.21), encoded by Plesiomonas_shigelloides_GN7__.RAST.CDS.1466 and Plesiomonas_shigelloides_GN7__.RAST.CDS.1467. MetaNetX MNXR79878.
- 5-amino-1-(5-phospho-D-ribosyl)imidazole-4-carboxylate + L-aspartate + ATP => (S)-2-[5-Amino-1-(5-phospho-D-ribosyl)imidazole-4-carboxamido]succinate + ADP + H+ + phosphate in the cytoplasm. phosphoribosylaminoimidazolesuccinocarboxamide synthase (EC 6.3.2.6), encoded by Plesiomonas_shigelloides_GN7__.RAST.CDS.1179. MetaNetX MNXR103158.
- ATP + Formate + N1-(5-Phospho-D-ribosyl)glycinamide => ADP + N2-Formyl-N1-(5-phospho-D-ribosyl)glycinamide + H+ + phosphate in the cytoplasm. GAR transformylase-T (EC 2.1.2.-), encoded by Plesiomonas_shigelloides_GN7__.RAST.CDS.1778. MetaNetX MNXR2552.
- ATP + Inosine => ADP + H+ + IMP in the cytoplasm. Insosine Kinase (EC 2.7.1.73), encoded by Plesiomonas_shigelloides_GN7__.RAST.CDS.670. Rhea 21143; KEGG R01131; MetaNetX MNXR100845.

Subsystem: Purine synthesis